MapMan bin: Phytohormone action > gibberellin > modification and degradation > SAM-dependent carboxyl methyltransferase (GAMT)
Species: Cenchrus purpureus
Database: MapMan bin assignment (PLAZA 5.0)
Identifier: 11.6.3.2
Parent bin: Phytohormone action > gibberellin > modification and degradation

Genes assigned to this bin (1):
- GWHGAORA063526
